LPS core biosynthesis in Megasphaera geminata F0357

Class: Bacterial outer membrane biogenesis. Proteins placed by automatic annotation (unreviewed entries).

Member: lipid IVA 3-deoxy-D-manno-octulosonic acid transferase (EC 2.4.99.12). Genes: HMPREF0080_00398 (G9YFI6)
  lipid IVA (E. coli) + CMP-3-deoxy-beta-D-manno-octulosonate = alpha-Kdo-(2->6)-lipid IVA (E. coli) + CMP + H(+) [RHEA:28066]
